A KEGG organism pathway
Organism: Fretibacter rubidus (Prokaryotes > Bacteria > Alphaproteobacteria > Fretibacter)
Projected from a reference pathway through KEGG orthologs, so not all of it need apply to this organism.
Only part of this genome's gene assignments is listed here.

Genes:
  AB6B37_05555: NADP-dependent isocitrate dehydrogenase [K00031; EC 1.1.1.42]
  AB6B37_11325: class I adenylate-forming enzyme family protein [K01897; EC 6.2.1.3]
  nudC (AB6B37_12315): NAD+ diphosphatase [K03426; EC 3.6.1.22]

This pathway is Peroxisome - Fretibacter rubidus.
KEGG pathway frb04146
Class: Cellular Processes > Transport and catabolism
